CDP-diacylglycerol biosynthesis in Acinetobacter stercoris

Class: Phospholipid metabolism. Proteins placed by automatic annotation (unreviewed entries).

Sub-pathway: CDP-diacylglycerol from sn-glycerol 3-phosphate
Step 1 of 3: glycerol-3-phosphate 1-O-acyltransferase (EC 2.3.1.15). Genes: plsB_1 (KPC_0855, A0A2U3MW68), plsB_2 (KPC_1120, A0A2U3MWX9)
  sn-glycerol 3-phosphate + an acyl-CoA = a 1-acyl-sn-glycero-3-phosphate + CoA [RHEA:15325]
Step 3 of 3: phosphatidate cytidylyltransferase (EC 2.7.7.41). Genes: cdsA_1 (KPC_0188, A0A2U3MU91)
  a 1,2-diacyl-sn-glycero-3-phosphate + CTP + H(+) = a CDP-1,2-diacyl-sn-glycerol + diphosphate [RHEA:16229]
